FMN biosynthesis in Sander lucioperca

Class: Cofactor biosynthesis. Proteins placed by automatic annotation (unreviewed entries).

Sub-pathway: FMN from riboflavin (ATP route)
Step 1 of 1: riboflavin kinase (EC 2.7.1.26). Genes: rfk (A0A8C9YMJ0)
  riboflavin + ATP = FMN + ADP + H(+) [RHEA:14357]
